Flp/Tad pili in Rufibacter tibetensis 1351

Genome GCF_001310085.1 (Bacteroidota); 1 of 12 orthologous groups present.

- TadD, Flp/Tad pilus assembly pilotin TadD, contains TPR repeats (COG5010): DC20_RS07090 (WP_062543189.1, 585 aa), DC20_RS11260 (WP_062543919.1, 466 aa), DC20_RS18795 (WP_157593249.1, 356 aa)
Not found in this genome: CpaA (COG4960), CpaB (COG3745), CpaC (COG4964), CpaE (COG4963), CpaF (COG4962), Flp (COG3847), RcpB (COG6008), TadB (COG4965), TadC (COG2064), TadE (COG4961), TadF (COG6007)
